Organism: Gordonia amarae NBRC 15530. Proteins placed by automatic annotation (unreviewed entries).

Member: phosphoenolpyruvate carboxykinase (GTP) (EC 4.1.1.32). Genes: pckG (GOAMR_26_00830, G7GND4)
  oxaloacetate + GTP = phosphoenolpyruvate + GDP + CO2 [RHEA:10388]
Member: fructose-bisphosphatase (EC 3.1.3.11). Genes: fbp (GOAMR_33_00890, G7GNS6)
  beta-D-fructose 1,6-bisphosphate + H2O = beta-D-fructose 6-phosphate + phosphate [RHEA:11064]
Member: pyruvate, water dikinase (EC 2.7.9.2). Genes: ppsA (GOAMR_06_00730, G7GJU2), ppsA (GOAMR_09_00350, G7GK63)
  pyruvate + ATP + H2O = phosphoenolpyruvate + AMP + phosphate + 2 H(+) [RHEA:11364]
Member: glucose-6-phosphate isomerase (EC 5.3.1.9). Genes: pgi (GOAMR_52_00810, G7GS34)
  alpha-D-glucose 6-phosphate = beta-D-fructose 6-phosphate [RHEA:11816]
Member: triose-phosphate isomerase (EC 5.3.1.1). Genes: tpiA (GOAMR_03_00560, G7GIX1)
  D-glyceraldehyde 3-phosphate = dihydroxyacetone phosphate [RHEA:18585]

Pathway: gluconeogenesis (carbohydrate biosynthesis) in Gordonia amarae NBRC 15530.
